A KEGG organism pathway
Organism: Fusarium graminearum (Eukaryotes > Fungi > Ascomycetes > Sordariomycetes)
Derived from the reference map by orthology, which does not show that the pathway is active here.

[Reaction sequence 1]
Step 1: alpha-D-Glucose => alpha-D-Glucose 6-phosphate. ATP + alpha-D-Glucose <=> ADP + alpha-D-Glucose 6-phosphate (R01786, EC 2.7.1.1). Catalysed by hexokinase: FGSG_00500, FGSG_03014, FGSG_08399, FGSG_08774, FGSG_13188.
Step 2: alpha-D-Glucose 6-phosphate <=> D-Fructose 6-phosphate (R13199, EC 5.3.1.9). Catalysed by glucose-6-phosphate isomerase: FGSG_05843.
Step 3: D-Fructose 6-phosphate => D-Fructose 1,6-bisphosphate. ATP + D-Fructose 6-phosphate <=> ADP + D-Fructose 1,6-bisphosphate (R00756, EC 2.7.1.11). Catalysed by 6-phosphofructokinase 1: FGSG_09456.
Step 4: D-Fructose 1,6-bisphosphate <=> Glycerone phosphate + D-Glyceraldehyde 3-phosphate (R01068, EC 4.1.2.13). Catalysed by fructose-bisphosphate aldolase, class II: FGSG_02770, FGSG_08044.
Step 5: Glycerone phosphate <=> D-Glyceraldehyde 3-phosphate. D-Glyceraldehyde 3-phosphate <=> Glycerone phosphate (R01015, EC 5.3.1.1). Catalysed by triosephosphate isomerase (TIM): FGSG_06702.
Step 6: D-Glyceraldehyde 3-phosphate <=> 3-Phospho-D-glyceroyl phosphate. D-Glyceraldehyde 3-phosphate + Orthophosphate + NAD+ <=> 3-Phospho-D-glyceroyl phosphate + NADH + H+ (R01061, EC 1.2.1.12). Catalysed by glyceraldehyde 3-phosphate dehydrogenase (phosphorylating): FGSG_06257.
Step 7: 3-Phospho-D-glyceroyl phosphate <=> 3-Phospho-D-glycerate. ATP + 3-Phospho-D-glycerate <=> ADP + 3-Phospho-D-glyceroyl phosphate (R01512, EC 2.7.2.3). Catalysed by phosphoglycerate kinase: FGSG_03992.
Step 8: 3-Phospho-D-glycerate <=> 2-Phospho-D-glycerate. 2-Phospho-D-glycerate <=> 3-Phospho-D-glycerate (R01518, EC 5.4.2.12). Catalysed by 2,3-bisphosphoglycerate-independent phosphoglycerate mutase: FGSG_06055.
Step 9: 2-Phospho-D-glycerate <=> Phosphoenolpyruvate. 2-Phospho-D-glycerate <=> Phosphoenolpyruvate + H2O (R00658, EC 4.2.1.11). Catalysed by enolase 1/2/3: FGSG_01346.
Step 10: Phosphoenolpyruvate => Pyruvate. ATP + Pyruvate <=> ADP + Phosphoenolpyruvate (R00200, EC 2.7.1.40). Catalysed by pyruvate kinase: FGSG_07528.

[Reaction sequence 2]
Step 1: Oxaloacetate => Phosphoenolpyruvate. ATP + Oxaloacetate <=> ADP + Phosphoenolpyruvate + CO2 (R00341, EC 4.1.1.49). Catalysed by phosphoenolpyruvate carboxykinase (ATP): FGSG_08601.
Step 2: Phosphoenolpyruvate <=> 2-Phospho-D-glycerate. Reaction R00658 (FGSG_01346), as in step 9 of reaction sequence 1.
Step 3: 2-Phospho-D-glycerate <=> 3-Phospho-D-glycerate. Reaction R01518 (FGSG_06055), as in step 8 of reaction sequence 1.
Step 4: 3-Phospho-D-glycerate <=> 3-Phospho-D-glyceroyl phosphate. Reaction R01512 (FGSG_03992), as in step 7 of reaction sequence 1.
Step 5: 3-Phospho-D-glyceroyl phosphate <=> D-Glyceraldehyde 3-phosphate. Reaction R01061 (FGSG_06257), as in step 6 of reaction sequence 1.
Step 6: D-Glyceraldehyde 3-phosphate <=> Glycerone phosphate. Reaction R01015 (FGSG_06702), as in step 5 of reaction sequence 1.
Step 7: Glycerone phosphate + D-Glyceraldehyde 3-phosphate <=> D-Fructose 1,6-bisphosphate. Reaction R01068 (FGSG_02770, FGSG_08044), as in step 4 of reaction sequence 1.
Step 8: D-Fructose 1,6-bisphosphate => D-Fructose 6-phosphate. D-Fructose 1,6-bisphosphate + H2O <=> D-Fructose 6-phosphate + Orthophosphate (R00762, EC 3.1.3.11). Catalysed by fructose-1,6-bisphosphatase I: FGSG_09280.

[Reaction sequence 3]
Step 1: Pyruvate + Thiamin diphosphate => 2-(alpha-Hydroxyethyl)thiamine diphosphate. Pyruvate + Thiamin diphosphate <=> 2-(alpha-Hydroxyethyl)thiamine diphosphate + CO2 (R00014, EC 1.2.4.1, 4.1.1.1). Catalysed by pyruvate dehydrogenase E1 component subunit alpha: FGSG_05454; pyruvate dehydrogenase E1 component subunit beta: FGSG_02782; pyruvate decarboxylase: FGSG_03019, FGSG_09834, FGSG_10446, FGSG_13946.
Step 2: 2-(alpha-Hydroxyethyl)thiamine diphosphate + Enzyme N6-(lipoyl)lysine <=> [Dihydrolipoyllysine-residue acetyltransferase] S-acetyldihydrolipoyllysine + Thiamin diphosphate (R03270, EC 1.2.4.1). Catalysed by pyruvate dehydrogenase E1 component subunit alpha: FGSG_05454; pyruvate dehydrogenase E1 component subunit beta: FGSG_02782.
Step 3: [Dihydrolipoyllysine-residue acetyltransferase] S-acetyldihydrolipoyllysine <=> Acetyl-CoA + Enzyme N6-(dihydrolipoyl)lysine. Acetyl-CoA + Enzyme N6-(dihydrolipoyl)lysine <=> CoA + [Dihydrolipoyllysine-residue acetyltransferase] S-acetyldihydrolipoyllysine (R02569, EC 2.3.1.12). Catalysed by pyruvate dehydrogenase E2 component (dihydrolipoyllysine-residue acetyltransferase): FGSG_04171.
  Alternative to steps 1-3: Pyruvate => Acetyl-CoA. Pyruvate + CoA + NAD+ <=> Acetyl-CoA + CO2 + NADH + H+ (R00209, EC 1.2.1.104). Catalysed by pyruvate dehydrogenase E1 component subunit alpha: FGSG_05454; pyruvate dehydrogenase E1 component subunit beta: FGSG_02782; dihydrolipoyl dehydrogenase: FGSG_09844; pyruvate dehydrogenase E2 component (dihydrolipoyllysine-residue acetyltransferase): FGSG_04171.
Step 4: Enzyme N6-(dihydrolipoyl)lysine <=> Enzyme N6-(lipoyl)lysine. Enzyme N6-(dihydrolipoyl)lysine + NAD+ <=> Enzyme N6-(lipoyl)lysine + NADH + H+ (R07618, EC 1.8.1.4). Catalysed by dihydrolipoyl dehydrogenase: FGSG_09844.

[Further reactions]
  alpha-D-Glucose <=> beta-D-Glucose (R01602, EC 5.1.3.3). Catalysed by aldose 1-epimerase: FGSG_01829, FGSG_06059, FGSG_10462.
  beta-D-Glucose => beta-D-Glucose 6-phosphate. ATP + beta-D-Glucose <=> ADP + beta-D-Glucose 6-phosphate (R01600, EC 2.7.1.1). Catalysed by hexokinase: FGSG_00500, FGSG_03014, FGSG_08399, FGSG_08774, FGSG_13188.
  alpha-D-Glucose 6-phosphate <=> beta-D-Glucose 6-phosphate (R02739, EC 5.1.3.15, 5.3.1.9). Catalysed by glucose-6-phosphate 1-epimerase: FGSG_01485; glucose-6-phosphate isomerase: FGSG_05843.
  alpha-D-Glucose 6-phosphate <=> beta-D-Fructose 6-phosphate (R02740, EC 5.3.1.9). Catalysed by glucose-6-phosphate isomerase: FGSG_05843.
  Pyruvate <=> Phosphoenolpyruvate. ATP + Pyruvate + H2O <=> AMP + Phosphoenolpyruvate + Orthophosphate (R00199, EC 2.7.9.2). Catalysed by pyruvate, water dikinase: FGSG_10445.
  Acetate => Acetyl-CoA. ATP + Acetate + CoA <=> AMP + Diphosphate + Acetyl-CoA (R00235, EC 6.2.1.1). Catalysed by acetyl-CoA synthetase: FGSG_00330, FGSG_01743.
  2-(alpha-Hydroxyethyl)thiamine diphosphate => Acetaldehyde. Acetaldehyde + Thiamin diphosphate <=> 2-(alpha-Hydroxyethyl)thiamine diphosphate (R00755, EC 4.1.1.1). Catalysed by pyruvate decarboxylase: FGSG_03019, FGSG_09834, FGSG_10446, FGSG_13946.
  Acetaldehyde <=> Acetate. Acetaldehyde + NAD+ + H2O <=> Acetate + NADH + H+ (R00710, EC 1.2.1.3). Catalysed by aldehyde dehydrogenase (NAD+): FGSG_00139, FGSG_00979, FGSG_01759, FGSG_02160, FGSG_02273, FGSG_02296, FGSG_02392, FGSG_04194, FGSG_05831, FGSG_11482, FGSG_13865.
  (S)-Lactate <=> Pyruvate. (S)-Lactate + NAD+ <=> Pyruvate + NADH + H+ (R00703, EC 1.1.1.27). Catalysed by L-lactate dehydrogenase: FGSG_10444.
  Ethanol <=> Acetaldehyde. Ethanol + NADP+ <=> Acetaldehyde + NADPH + H+ (R00746, EC 1.1.1.2). Catalysed by alcohol dehydrogenase (NADP+): FGSG_00231, FGSG_01686, FGSG_06619, FGSG_08980.
  Ethanol <=> Acetaldehyde. Ethanol + NAD+ <=> Acetaldehyde + NADH + H+ (R00754, EC 1.1.1.1). Catalysed by S-(hydroxymethyl)glutathione dehydrogenase / alcohol dehydrogenase: FGSG_10200; alcohol dehydrogenase, propanol-preferring: FGSG_02034, FGSG_02291, FGSG_08066, FGSG_10855, FGSG_11369, FGSG_11557.
  D-Glucose 1-phosphate <=> alpha-D-Glucose 6-phosphate (R00959, EC 5.4.2.2). Catalysed by phosphoglucomutase: FGSG_00387.

[Compounds on the reference map, across all species]
Pyruvate; Acetyl-CoA; D-Glucose; Acetate; Oxaloacetate; Thiamin diphosphate; Phosphoenolpyruvate; Acetaldehyde; D-Fructose 6-phosphate; D-Glucose 1-phosphate; Glycerone phosphate; D-Glyceraldehyde 3-phosphate; (S)-Lactate; 3-Phospho-D-glycerate; beta-D-Glucose; 3-Phospho-D-glyceroyl phosphate; alpha-D-Glucose; D-Fructose 1,6-bisphosphate; Ethanol; 2-Phospho-D-glycerate; alpha-D-Glucose 6-phosphate; 2,3-Bisphospho-D-glycerate; beta-D-Glucose 6-phosphate; Salicin; 2-(alpha-Hydroxyethyl)thiamine diphosphate; Arbutin; Arbutin 6-phosphate; Salicin 6-phosphate; Enzyme N6-(lipoyl)lysine; Enzyme N6-(dihydrolipoyl)lysine; [Dihydrolipoyllysine-residue acetyltransferase] S-acetyldihydrolipoyllysine

This pathway is Glycolysis / Gluconeogenesis - Fusarium graminearum.
KEGG pathway fgr00010
Class: Metabolism > Carbohydrate metabolism

Glycolysis is the process of converting glucose into pyruvate and generating small amounts of ATP (energy) and NADH (reducing power). It is a central pathway that produces important precursor metabolites: six-carbon compounds of glucose-6P and fructose-6P and three-carbon compounds of glycerone-P, glyceraldehyde-3P, glycerate-3P, phosphoenolpyruvate, and pyruvate. Acetyl-CoA, another important precursor metabolite, is produced by oxidative decarboxylation of pyruvate. When the enzyme genes of this pathway are examined in completely sequenced genomes, the reaction steps of three-carbon compounds from glycerone-P to pyruvate form a conserved core module, which is found in almost all organisms and which sometimes contains operon structures in bacterial genomes. Gluconeogenesis is a synthesis pathway of glucose from noncarbohydrate precursors. It is essentially a reversal of glycolysis with minor variations of alternative paths.

[Modules complete in this genome]
  Glycolysis, core module involving three-carbon compounds (M00002)
  Gluconeogenesis, oxaloacetate => fructose-6P (M00003)
  Glycolysis (Embden-Meyerhof pathway), glucose => pyruvate (M00001)
  Pyruvate oxidation, pyruvate => acetyl-CoA (M00307)

[Related pathways]
  Citrate cycle (TCA cycle); Pentose phosphate pathway; Starch and sucrose metabolism; Pyruvate metabolism; Propanoate metabolism; Carbon fixation by Calvin cycle
